# Pentose phosphate pathway - Enterococcus hirae
KEGG pathway ehr00030
Organism: Enterococcus hirae (Prokaryotes > Bacteria > Bacilli > Enterococcus)
Derived from the reference map by orthology, which does not show that the pathway is active here.
Class: Metabolism > Carbohydrate metabolism

## Pentose phosphate pathway, oxidative phase, glucose-6P => ribulose-5P (module M00006, complete in this genome)
1) beta-D-Glucose 6-phosphate => D-Glucono-1,5-lactone 6-phosphate. beta-D-Glucose 6-phosphate + NADP+ <=> D-Glucono-1,5-lactone 6-phosphate + NADPH + H+ (R02736, EC 1.1.1.363, 1.1.1.49). Catalysed by glucose-6-phosphate 1-dehydrogenase: EHR_00325. Alternatively: beta-D-Glucose 6-phosphate + NAD+ <=> D-Glucono-1,5-lactone 6-phosphate + NADH + H+ (R10907, EC 1.1.1.363). Catalysed by glucose-6-phosphate 1-dehydrogenase: EHR_00325.
2) D-Glucono-1,5-lactone 6-phosphate => 6-Phospho-D-gluconate. D-Glucono-1,5-lactone 6-phosphate + H2O <=> 6-Phospho-D-gluconate (R02035, EC 3.1.1.31). Catalysed by 6-phosphogluconolactonase: EHR_02175.
3) 6-Phospho-D-gluconate => D-Ribulose 5-phosphate. 6-Phospho-D-gluconate + NADP+ <=> D-Ribulose 5-phosphate + CO2 + NADPH + H+ (R01528, EC 1.1.1.44). Catalysed by 6-phosphogluconate dehydrogenase: EHR_13990. Alternatively: 6-Phospho-D-gluconate + NAD+ <=> D-Ribulose 5-phosphate + CO2 + NADH + H+ (R10221, EC 1.1.1.343). Catalysed by 6-phosphogluconate dehydrogenase: EHR_13990.

## Pentose phosphate pathway (Pentose phosphate cycle) (module M00004, partly present)
1) beta-D-Glucose 6-phosphate => D-Glucono-1,5-lactone 6-phosphate. Reaction R02736 (EHR_00325), as in step 1 of module M00006. Alternatively: Reaction R10907 (EHR_00325), as in step 1 of module M00006.
2) D-Glucono-1,5-lactone 6-phosphate => 6-Phospho-D-gluconate. Reaction R02035 (EHR_02175), as in step 2 of module M00006.
3) 6-Phospho-D-gluconate => D-Ribulose 5-phosphate. Reaction R01528 (EHR_13990), as in step 3 of module M00006. Alternatively: Reaction R10221 (EHR_13990), as in step 3 of module M00006.
4) D-Ribulose 5-phosphate <=> D-Xylulose 5-phosphate (R01529, EC 5.1.3.1). Catalysed by ribulose-phosphate 3-epimerase: EHR_05710.
5) From the product of step 3: D-Ribulose 5-phosphate <=> D-Ribose 5-phosphate. D-Ribose 5-phosphate <=> D-Ribulose 5-phosphate (R01056, EC 5.3.1.6). Catalysed by ribose 5-phosphate isomerase A: EHR_04645.
6) D-Ribose 5-phosphate + D-Xylulose 5-phosphate <=> Sedoheptulose 7-phosphate + D-Glyceraldehyde 3-phosphate. Sedoheptulose 7-phosphate + D-Glyceraldehyde 3-phosphate <=> D-Ribose 5-phosphate + D-Xylulose 5-phosphate (R01641, EC 2.2.1.1). Catalysed by transketolase: EHR_12335.
7) Sedoheptulose 7-phosphate + D-Glyceraldehyde 3-phosphate <=> D-Erythrose 4-phosphate + D-Fructose 6-phosphate. Reaction R08575. No gene is listed for this step.
8) D-Erythrose 4-phosphate + D-Xylulose 5-phosphate <=> D-Fructose 6-phosphate + D-Glyceraldehyde 3-phosphate. D-Fructose 6-phosphate + D-Glyceraldehyde 3-phosphate <=> D-Erythrose 4-phosphate + D-Xylulose 5-phosphate (R01067, EC 2.2.1.1). Catalysed by transketolase: EHR_12335.
9) D-Fructose 6-phosphate <=> alpha-D-Glucose 6-phosphate. alpha-D-Glucose 6-phosphate <=> D-Fructose 6-phosphate (R13199, EC 5.3.1.9). Catalysed by glucose-6-phosphate isomerase: pgi (EHR_09755).
10) alpha-D-Glucose 6-phosphate <=> beta-D-Glucose 6-phosphate (R02739, EC 5.3.1.9). Catalysed by glucose-6-phosphate isomerase: pgi.

## Formaldehyde assimilation, ribulose monophosphate pathway (module M00345, partly present)
1) D-Ribulose 5-phosphate + Formaldehyde <=> D-arabino-Hex-3-ulose 6-phosphate. Reaction R05338. No gene is listed for this step.
2) D-arabino-Hex-3-ulose 6-phosphate <=> D-Fructose 6-phosphate. Reaction R05339. No gene is listed for this step.
3) D-Fructose 6-phosphate => D-Fructose 1,6-bisphosphate. ATP + D-Fructose 6-phosphate <=> ADP + D-Fructose 1,6-bisphosphate (R00756, EC 2.7.1.11). Catalysed by 6-phosphofructokinase 1: EHR_14015.
4) D-Fructose 1,6-bisphosphate <=> D-Glyceraldehyde 3-phosphate. D-Fructose 1,6-bisphosphate <=> Glycerone phosphate + D-Glyceraldehyde 3-phosphate (R01068, EC 4.1.2.13). Catalysed by fructose-bisphosphate aldolase, class II: EHR_04570, EHR_05280, EHR_07870, EHR_07910.

## Further reactions
  D-Ribose 5-phosphate <=> 5-Phospho-alpha-D-ribose 1-diphosphate. ATP + D-Ribose 5-phosphate <=> AMP + 5-Phospho-alpha-D-ribose 1-diphosphate (R01049, EC 2.7.6.1). Catalysed by ribose-phosphate pyrophosphokinase: EHR_05625, EHR_07080.
  2-Dehydro-3-deoxy-D-gluconate => 2-Dehydro-3-deoxy-6-phospho-D-gluconate. ATP + 2-Dehydro-3-deoxy-D-gluconate <=> ADP + 2-Dehydro-3-deoxy-6-phospho-D-gluconate (R01541, EC 2.7.1.45). Catalysed by 2-dehydro-3-deoxygluconokinase: EHR_01535.
  alpha-D-Glucose 6-phosphate <=> beta-D-Fructose 6-phosphate (R02740, EC 5.3.1.9). Catalysed by glucose-6-phosphate isomerase: pgi.
  D-Gluconic acid => 6-Phospho-D-gluconate. ATP + D-Gluconic acid <=> ADP + 6-Phospho-D-gluconate (R01737, EC 2.7.1.12). Catalysed by gluconokinase: EHR_05225.
  D-Ribose <=> D-Ribose 5-phosphate. ATP + D-Ribose <=> ADP + D-Ribose 5-phosphate (R01051, EC 2.7.1.15). Catalysed by ribokinase: EHR_02125.
  alpha-D-Ribose 1-phosphate <=> D-Ribose 5-phosphate (R01057, EC 5.4.2.2, 5.4.2.7). Catalysed by phosphoglucomutase: EHR_08815; phosphopentomutase: EHR_04670.
  beta-D-Glucose <=> D-Glucono-1,5-lactone. beta-D-Glucose + NAD+ <=> D-Glucono-1,5-lactone + NADH + H+ (R01520, EC 1.1.1.47). Catalysed by glucose 1-dehydrogenase: EHR_10355.
  beta-D-Glucose <=> D-Glucono-1,5-lactone. beta-D-Glucose + NADP+ <=> D-Glucono-1,5-lactone + NADPH + H+ (R01521, EC 1.1.1.47). Catalysed by glucose 1-dehydrogenase: EHR_10355.
  2-Deoxy-D-ribose 1-phosphate <=> 2-Deoxy-D-ribose 5-phosphate (R02749, EC 5.4.2.7). Catalysed by phosphopentomutase: EHR_04670.
  2-Deoxy-D-ribose 5-phosphate <=> D-Glyceraldehyde 3-phosphate. 2-Deoxy-D-ribose 5-phosphate <=> D-Glyceraldehyde 3-phosphate + Acetaldehyde (R01066, EC 4.1.2.4). Catalysed by deoxyribose-phosphate aldolase: EHR_04700.
  Deoxyribose <=> 2-Deoxy-D-ribose 5-phosphate. 2-Deoxy-D-ribose 5-phosphate + ADP <=> Deoxyribose + ATP (R02750, EC 2.7.1.15). Catalysed by ribokinase: EHR_02125.

## Modules complete in this genome
  PRPP biosynthesis, ribose-5P => PRPP (M00005)
  Pentose phosphate pathway, oxidative phase, glucose-6P => ribulose-5P (M00006)
